protein > folding > chaperones and co-chaperones > HSP100s;protein > degradation > serine protease;stress > abiotic > heat
Chlamydomonas reinhardtii, MapMan bin assignment (MapMan 3, JGI v5.5)

Parent bin: protein > folding > chaperones and co-chaperones > HSP100s;protein > degradation > serine protease;stress > abiotic

Genes assigned to this bin (2):
- CHLRE_11g467575v5 (uncharacterized protein)
- CHLRE_02g091400v5 (uncharacterized protein)
